phaeogem Laminaria digitata MALE: phospholipid desaturation
Organism: Laminaria digitata
21 reactions and 12 genes.

1. RXN-1725
   1-oleoyl-2-palmitoyl-phosphatidylglycerol + dioxygen + 2 a reduced ferredoxin [iron-sulfur] cluster + 2 H+ -> 1-oleoyl-2-(3E)-hexadecenoyl-phosphatidylglycerol + 2 H2O + 2 an oxidized ferredoxin [iron-sulfur] cluster  (cytosol)
   Genes: (L_digitata_M_contig53123_1_1 and L_digitata_M_contig74442_2_1 and L_digitata_M_contig136070_1_1) or (L_digitata_M_contig74442_2_1 and L_digitata_M_contig136070_1_1) or (L_digitata_M_contig48477_1_1 and L_digitata_M_contig10860_1_1) or (L_digitata_M_contig74442_2_1) or (L_digitata_M_contig53123_1_1)

2. RXN-1726
   1-oleoyl-2-(3E)-hexadecenoyl-phosphatidylglycerol + dioxygen + 2 a reduced ferredoxin [iron-sulfur] cluster + 2 H+ -> 1-linoleoyl-2-(3E)-hexadecenoyl-phosphatidylglycerol + 2 H2O + 2 an oxidized ferredoxin [iron-sulfur] cluster  (cytosol)
   Genes: L_digitata_M_contig104340_1_1

3. RXN-1727
   1-linoleoyl-2-(3E)-hexadecenoyl-phosphatidylglycerol + dioxygen + 2 H+ + 2 a reduced ferredoxin [iron-sulfur] cluster -> 1-α-linolenoyl-2-(3E)-hexadecenoyl-phosphatidylglycerol + 2 H2O + 2 an oxidized ferredoxin [iron-sulfur] cluster  (cytosol)
   Genes: (L_digitata_M_contig4414_3_1) or (L_digitata_M_contig42166_1_1) or (L_digitata_M_contig4326_6_1)

4. RXN-8316
   1-oleoyl-2-palmitoyl-phosphatidylglycerol + dioxygen + 2 H+ + 2 a reduced ferredoxin [iron-sulfur] cluster -> 1-linoleoyl-2-palmitoyl-phosphatidylglycerol + 2 H2O + 2 an oxidized ferredoxin [iron-sulfur] cluster  (cytosol)
   Genes: L_digitata_M_contig104340_1_1

5. RXN-8317
   1-linoleoyl-2-palmitoyl-phosphatidylglycerol + dioxygen + 2 a reduced ferredoxin [iron-sulfur] cluster + 2 H+ -> 1-α-linolenoyl-2-palmitoyl-phosphatidylglycerol + 2 H2O + 2 an oxidized ferredoxin [iron-sulfur] cluster  (cytosol)
   Genes: (L_digitata_M_contig4414_3_1) or (L_digitata_M_contig42166_1_1) or (L_digitata_M_contig4326_6_1)

6. RXN-8319
   1-α-linolenoyl-2-palmitoyl-phosphatidylglycerol + dioxygen + 2 a reduced ferredoxin [iron-sulfur] cluster + 2 H+ -> 1-α-linolenoyl-2-(3E)-hexadecenoyl-phosphatidylglycerol + 2 H2O + 2 an oxidized ferredoxin [iron-sulfur] cluster  (cytosol)
   Genes: (L_digitata_M_contig53123_1_1 and L_digitata_M_contig74442_2_1 and L_digitata_M_contig136070_1_1) or (L_digitata_M_contig74442_2_1 and L_digitata_M_contig136070_1_1) or (L_digitata_M_contig74442_2_1) or (L_digitata_M_contig53123_1_1) or (L_digitata_M_contig48477_1_1 and L_digitata_M_contig10860_1_1)

7. RXN-8318
   1-linoleoyl-2-palmitoyl-phosphatidylglycerol + dioxygen + 2 a reduced ferredoxin [iron-sulfur] cluster + 2 H+ -> 1-linoleoyl-2-(3E)-hexadecenoyl-phosphatidylglycerol + 2 H2O + 2 an oxidized ferredoxin [iron-sulfur] cluster  (cytosol)
   Genes: (L_digitata_M_contig53123_1_1 and L_digitata_M_contig74442_2_1 and L_digitata_M_contig136070_1_1) or (L_digitata_M_contig74442_2_1 and L_digitata_M_contig136070_1_1) or (L_digitata_M_contig74442_2_1) or (L_digitata_M_contig53123_1_1) or (L_digitata_M_contig48477_1_1 and L_digitata_M_contig10860_1_1)

8. RXN-8320
   1-oleoyl-2-oleoyl-phosphatidylcholine + dioxygen + 2 a ferrocytochrome b5 + 2 H+ -> 1-linoleoyl-2-oleoyl-phosphatidylcholine + 2 H2O + 2 a ferricytochrome b5  (cytosol)
   Genes: (L_digitata_M_contig42166_1_1) or (L_digitata_M_contig4326_6_1) or (L_digitata_M_contig9022_1_1) or (L_digitata_M_contig15103_1_1) or (L_digitata_M_contig5908_2_2)

9. RXN-8321
   1-linoleoyl-2-oleoyl-phosphatidylcholine + dioxygen + 2 a ferrocytochrome b5 + 2 H+ -> 1-α-linolenoyl-2-oleoyl-phosphatidylcholine + 2 H2O + 2 a ferricytochrome b5  (cytosol)
   Genes: (L_digitata_M_contig4414_3_1) or (L_digitata_M_contig42166_1_1) or (L_digitata_M_contig4326_6_1)

10. RXN-8330
   2 a ferrocytochrome b5 + 1-α-linolenoyl-2-oleoyl-phosphatidylcholine + dioxygen + 2 H+ -> 1-α-linolenoyl-2-linoleoyl-phosphatidylcholine + 2 H2O + 2 a ferricytochrome b5  (cytosol)
   Genes: (L_digitata_M_contig42166_1_1) or (L_digitata_M_contig5908_2_2) or (L_digitata_M_contig9022_1_1) or (L_digitata_M_contig15103_1_1) or (L_digitata_M_contig4326_6_1)

11. RXN-8331
   1-α-linolenoyl-2-linoleoyl-phosphatidylcholine + dioxygen + 2 a ferrocytochrome b5 + 2 H+ -> 1-α-linolenoyl-2-α-linolenoyl-phosphatidylcholine + 2 H2O + 2 a ferricytochrome b5  (cytosol)
   Genes: (L_digitata_M_contig4414_3_1) or (L_digitata_M_contig42166_1_1) or (L_digitata_M_contig4326_6_1)

12. RXN-8328
   1-linoleoyl-2-oleoyl-phosphatidylcholine + dioxygen + 2 a ferrocytochrome b5 + 2 H+ -> 1-linoleoyl-2-linoleoyl-phosphatidylcholine + 2 H2O + 2 a ferricytochrome b5  (cytosol)
   Genes: (L_digitata_M_contig42166_1_1) or (L_digitata_M_contig4326_6_1) or (L_digitata_M_contig9022_1_1) or (L_digitata_M_contig15103_1_1) or (L_digitata_M_contig5908_2_2)

13. RXN-8323
   1-linoleoyl-2-linoleoyl-phosphatidylcholine + dioxygen + 2 a ferrocytochrome b5 + 2 H+ -> 1-α-linolenoyl-2-linoleoyl-phosphatidylcholine + 2 H2O + 2 a ferricytochrome b5  (cytosol)
   Genes: (L_digitata_M_contig4414_3_1) or (L_digitata_M_contig42166_1_1) or (L_digitata_M_contig4326_6_1)

14. RXN-8329
   1-linoleoyl-2-linoleoyl-phosphatidylcholine + dioxygen + 2 a ferrocytochrome b5 + 2 H+ -> 1-linoleoyl-2-α-linolenoyl-phosphatidylcholine + 2 H2O + 2 a ferricytochrome b5  (cytosol)
   Genes: (L_digitata_M_contig4414_3_1) or (L_digitata_M_contig42166_1_1) or (L_digitata_M_contig4326_6_1)

15. RXN-8325
   1-linoleoyl-2-α-linolenoyl-phosphatidylcholine + dioxygen + 2 a ferrocytochrome b5 + 2 H+ -> 1-α-linolenoyl-2-α-linolenoyl-phosphatidylcholine + 2 H2O + 2 a ferricytochrome b5  (cytosol)
   Genes: (L_digitata_M_contig4414_3_1) or (L_digitata_M_contig42166_1_1) or (L_digitata_M_contig4326_6_1)

16. RXN-8327
   1-oleoyl-2-oleoyl-phosphatidylcholine + dioxygen + 2 a ferrocytochrome b5 + 2 H+ -> 2 H2O + 2 a ferricytochrome b5 + 1-oleoyl-2-linoleoyl-phosphatidylcholine  (cytosol)
   Genes: (L_digitata_M_contig42166_1_1) or (L_digitata_M_contig4326_6_1) or (L_digitata_M_contig9022_1_1) or (L_digitata_M_contig15103_1_1) or (L_digitata_M_contig5908_2_2)

17. RXN-8322
   1-oleoyl-2-linoleoyl-phosphatidylcholine + dioxygen + 2 a ferrocytochrome b5 + 2 H+ -> 1-linoleoyl-2-linoleoyl-phosphatidylcholine + 2 H2O + 2 a ferricytochrome b5  (cytosol)
   Genes: (L_digitata_M_contig42166_1_1) or (L_digitata_M_contig5908_2_2) or (L_digitata_M_contig9022_1_1) or (L_digitata_M_contig15103_1_1) or (L_digitata_M_contig4326_6_1)

18. RXN-8326
   1-oleoyl-2-linoleoyl-phosphatidylcholine + dioxygen + 2 a ferrocytochrome b5 + 2 H+ -> 1-oleoyl-2-α-linolenoyl-phosphatidylcholine + 2 H2O + 2 a ferricytochrome b5  (cytosol)
   Genes: (L_digitata_M_contig4414_3_1) or (L_digitata_M_contig42166_1_1) or (L_digitata_M_contig4326_6_1)

19. RXN-8324
   1-oleoyl-2-α-linolenoyl-phosphatidylcholine + dioxygen + 2 a ferrocytochrome b5 + 2 H+ -> 1-linoleoyl-2-α-linolenoyl-phosphatidylcholine + 2 H2O + 2 a ferricytochrome b5  (cytosol)
   Genes: (L_digitata_M_contig42166_1_1) or (L_digitata_M_contig4326_6_1) or (L_digitata_M_contig9022_1_1) or (L_digitata_M_contig15103_1_1) or (L_digitata_M_contig5908_2_2)

20. RXN-8360
   1-palmitoyl-2-oleoyl-phosphatidylcholine + dioxygen + 2 a ferrocytochrome b5 + 2 H+ -> 1-palmitoyl-2-linoleoyl-phosphatidylcholine + 2 H2O + 2 a ferricytochrome b5  (cytosol)
   Genes: (L_digitata_M_contig42166_1_1) or (L_digitata_M_contig4326_6_1) or (L_digitata_M_contig9022_1_1) or (L_digitata_M_contig15103_1_1) or (L_digitata_M_contig5908_2_2)

21. RXN-8361
   1-palmitoyl-2-linoleoyl-phosphatidylcholine + dioxygen + 2 a ferrocytochrome b5 + 2 H+ -> 2 H2O + 2 a ferricytochrome b5 + 1-palmitoyl-2-α-linolenoyl-phosphatidylcholine  (cytosol)
   Genes: (L_digitata_M_contig4414_3_1) or (L_digitata_M_contig42166_1_1) or (L_digitata_M_contig4326_6_1)

Genes: L_digitata_M_contig53123_1_1, L_digitata_M_contig74442_2_1, L_digitata_M_contig136070_1_1, L_digitata_M_contig48477_1_1, L_digitata_M_contig10860_1_1, L_digitata_M_contig104340_1_1, L_digitata_M_contig4414_3_1, L_digitata_M_contig42166_1_1, L_digitata_M_contig4326_6_1, L_digitata_M_contig9022_1_1, L_digitata_M_contig15103_1_1, L_digitata_M_contig5908_2_2